Transport, Outer Membrane Porin in Perlucidibaca piscinae DSM 21586
Subsystem of EMBL GEMs Perlucidibaca piscinae DSM 21586, a genome-scale metabolic model of Perlucidibaca piscinae DSM 21586. It holds 49 reactions and 3 genes.
The model file names no subsystems; reactions are grouped by the subsystem or pathway that their identifiers have in BiGG, VMH, KEGG or MetaCyc, so a group may be only a fragment of its pathway.

reaction | equation | compartment | EC | gene rule | PMID
LalaDgluMdap (tripeptide) transport via diffusion (extracellular to periplasm) | L-alanine-D-glutamate-meso-2,6-diaminoheptanedioate [extracellular space] ⇌ L-alanine-D-glutamate-meso-2,6-diaminoheptanedioate [periplasm] | several | - | - | -
Acetate transport via diffusion (extracellular to periplasm) | Acetate [extracellular space] ⇌ Acetate [periplasm] | several | - | WP_022956284.1 or WP_022956490.1 | -
D-alanyl-D-alanine (DalaDala) transport via diffusion (extracellular to periplasm) | D-Alanyl-D-alanine [extracellular space] ⇌ D-Alanyl-D-alanine [periplasm] | several | - | - | -
L-aspartate transport via diffusion (extracellular to periplasm) | L-Aspartate [extracellular space] ⇌ L-Aspartate [periplasm] | several | - | - | -
Butyrate transport via diffusion (extracellular to periplasm) | Butyrate (n-C4:0) [extracellular space] ⇌ Butyrate (n-C4:0) [periplasm] | several | - | WP_022956284.1 or WP_022956490.1 | -
Calcium (Ca+2) transport via diffusion (extracellular to periplasm) | Calcium [extracellular space] ⇌ Calcium [periplasm] | several | 3.6.3.8 | WP_022956284.1 or WP_022956490.1 | -
Chloride (Cl-1) transport via diffusion (extracellular to periplasm) | Chloride [extracellular space] ⇌ Chloride [periplasm] | several | - | WP_022956284.1 or WP_022956490.1 | -
CO2 transport via diffusion (extracellular to periplasm) | CO2 [extracellular space] ⇌ CO2 [periplasm] | several | - | WP_022956284.1 or WP_022956490.1 | -
Cobalt (Co+2) transport via diffusion (extracellular to periplasm) | Co2+ [extracellular space] ⇌ Co2+ [periplasm] | several | - | WP_022956284.1 or WP_022956490.1 | -
Copper (Cu+2) transport via diffusion (extracellular to periplasm) | Cu2+ [extracellular space] ⇌ Cu2+ [periplasm] | several | - | WP_022956284.1 or WP_022956490.1 | -
Copper (Cu+1) transport via diffusion (extracellular to periplasm) | Cu+ [extracellular space] ⇌ Cu+ [periplasm] | several | - | WP_022956284.1 or WP_022956490.1 | -
Decanoate transport via diffusion (extracellular to periplasm) | Decanoate (n-C10:0) [extracellular space] ⇌ Decanoate (n-C10:0) [periplasm] | several | - | - | -
Ethanol transport via diffusion (extracellular to periplasm) | Ethanol [extracellular space] ⇌ Ethanol [periplasm] | several | - | WP_022956284.1 or WP_022956490.1 | -
Iron (II) transport via diffusion (extracellular to periplasm) | Fe2+ [extracellular space] ⇌ Fe2+ [periplasm] | several | - | WP_022956284.1 or WP_022956490.1 | -
Iron (III) transport via diffusion (extracellular to periplasm) | Fe3+ [extracellular space] ⇌ Fe3+ [periplasm] | several | - | WP_022956284.1 or WP_022956490.1 | -
Formate transport via diffusion (extracellular to periplasm) | Formate [extracellular space] ⇌ Formate [periplasm] | several | - | WP_022956284.1 or WP_022956490.1 | -
Glycero-3-phosphoethanolamine transport via diffusion (extracellular to periplasm) | Sn-Glycero-3-phosphoethanolamine [extracellular space] ⇌ Sn-Glycero-3-phosphoethanolamine [periplasm] | several | - | - | -
D-gluconate transport via diffusion (extracellular to periplasm) | D-Gluconate [extracellular space] ⇌ D-Gluconate [periplasm] | several | - | - | -
Glucose transport via diffusion (extracellular to periplasm) | D-Glucose [extracellular space] ⇌ D-Glucose [periplasm] | several | - | - | -
D-glucuronat transport via diffusion (extracellular to periplasm) | D-Glucuronate [extracellular space] ⇌ D-Glucuronate [periplasm] | several | - | WP_022956284.1 or WP_022956490.1 | -
Glycerol transport via diffusion (extracellular to periplasm) | Glycerol [extracellular space] ⇌ Glycerol [periplasm] | several | - | WP_022956284.1 or WP_022956490.1 | -
Glutathione transport via diffusion (extracellular to periplasm) | Reduced glutathione [extracellular space] ⇌ Reduced glutathione [periplasm] | several | - | - | -
H2O transport via diffusion (extracellular to periplasm) | H2O [extracellular space] ⇌ H2O [periplasm] | several | - | WP_022955154.1 or WP_022956284.1 or WP_022956490.1 (can also be spontaneous) | -
Hydrogen transport via diffusion (extracellular to periplasm) | H2 [extracellular space] ⇌ H2 [periplasm] | several | - | WP_022956284.1 or WP_022956490.1 | -
Proton transport via diffusion (extracellular to periplasm) | H+ [extracellular space] ⇌ H+ [periplasm] | several | - | WP_022956284.1 or WP_022956490.1 | -
Hypoxanthine transport via diffusion (extracellular to periplasm) | Hypoxanthine [extracellular space] ⇌ Hypoxanthine [periplasm] | several | - | WP_022956284.1 or WP_022956490.1 | -
L-isoleucine transport via diffusion (extracellular to periplasm) | L-Isoleucine [extracellular space] ⇌ L-Isoleucine [periplasm] | several | - | WP_022956284.1 or WP_022956490.1 | -
Potassium transport via diffusion (extracellular to periplasm) | Potassium [extracellular space] ⇌ Potassium [periplasm] | several | - | WP_022956284.1 or WP_022956490.1 | -
L-leucine transport via diffusion (extracellular to periplasm) | L-Leucine [extracellular space] ⇌ L-Leucine [periplasm] | several | - | WP_022956284.1 or WP_022956490.1 | -
Methanol transport via diffusion (extracellular to periplasm) | Methanol [extracellular space] ⇌ Methanol [periplasm] | several | - | WP_022956284.1 or WP_022956490.1 | -
Magnesium (Mg+2) transport via diffusion (extracellular to periplasm) | Magnesium [extracellular space] ⇌ Magnesium [periplasm] | several | - | WP_022956284.1 or WP_022956490.1 | -
Manganese (Mn+2) transport via diffusion (extracellular to periplasm) | Mn2+ [extracellular space] ⇌ Mn2+ [periplasm] | several | - | WP_022956284.1 or WP_022956490.1 | -
Molybdate transport via diffusion (extracellular to periplasm) | Molybdate [extracellular space] ⇌ Molybdate [periplasm] | several | - | WP_022956284.1 or WP_022956490.1 | -
Sodium transport via diffusion (extracellular to periplasm) | Sodium [extracellular space] ⇌ Sodium [periplasm] | several | - | WP_022956284.1 or WP_022956490.1 | -
Ammonia transport via diffusion (extracellular to periplasm) | Ammonium [extracellular space] ⇌ Ammonium [periplasm] | several | - | WP_022956284.1 or WP_022956490.1 (can also be spontaneous) | -
Nickel transport via diffusion (extracellular to periplasm) | Nickel [extracellular space] ⇌ Nickel [periplasm] | several | - | WP_022956284.1 or WP_022956490.1 | -
Nitrite transport via diffusion (extracellular to periplasm) | Nitrite [extracellular space] ⇌ Nitrite [periplasm] | several | - | WP_022956284.1 or WP_022956490.1 | -
Nitrate transport via diffusion (extracellular to periplasm) | Nitrate [extracellular space] ⇌ Nitrate [periplasm] | several | - | WP_022956284.1 or WP_022956490.1 | -
Octanoate transport via diffusion (extracellular to periplasm) | Octanoate (n-C8:0) [extracellular space] ⇌ Octanoate (n-C8:0) [periplasm] | several | - | - | -
Phosphate transport via diffusion (extracellular to periplasm) | Phosphate [extracellular space] ⇌ Phosphate [periplasm] | several | - | WP_022956284.1 or WP_022956490.1 | -
Propionate transport via diffusion | Propionate (n-C3:0) [extracellular space] ⇌ Propionate (n-C3:0) [periplasm] | several | - | WP_022956284.1 or WP_022956490.1 | -
L-Prolinylglycine transport via diffusion (extracellular to periplasm) | L-Prolinylglycine [extracellular space] ⇌ L-Prolinylglycine [periplasm] | several | - | - | -
Pyruvate transport via diffusion (extracellular to periplasm) | Pyruvate [extracellular space] ⇌ Pyruvate [periplasm] | several | - | WP_022956284.1 or WP_022956490.1 | -
Shikimate transport via diffusion (extracellular to periplasm) | Shikimate [extracellular space] ⇌ Shikimate [periplasm] | several | - | - | -
Sulfite transport via diffusion (extracellular to periplasm) | Sulfite [extracellular space] ⇌ Sulfite [periplasm] | several | - | WP_022956284.1 or WP_022956490.1 | -
Sulfate transport via diffusion (extracellular to periplasm) | Sulfate [extracellular space] ⇌ Sulfate [periplasm] | several | - | WP_022956284.1 or WP_022956490.1 | -
Thiosulfate transport via diffusion (extracellular to periplasm) | Thiosulfate [extracellular space] ⇌ Thiosulfate [periplasm] | several | - | WP_022956284.1 or WP_022956490.1 | -
L-valine transport via diffusion (extracellular to periplasm) | L-Valine [extracellular space] ⇌ L-Valine [periplasm] | several | - | WP_022956284.1 or WP_022956490.1 | -
Zinc (Zn+2) transport via diffusion (extracellular to periplasm) | Zinc [extracellular space] ⇌ Zinc [periplasm] | several | - | WP_022956284.1 or WP_022956490.1 | -